Murein Recycling in Myxococcus xanthus DK 1622
Subsystem of EMBL GEMs Myxococcus xanthus DK 1622, a genome-scale metabolic model of Myxococcus xanthus DK 1622. It holds 29 reactions and 24 genes.
The model file names no subsystems; reactions are grouped by the subsystem or pathway that their identifiers have in BiGG, VMH, KEGG or MetaCyc, so a group may be only a fragment of its pathway.

- D-Alanyl-D-alanine + H2O => 2 D-Alanine in the cytosol. D-alanine-D-alanine dipeptidase (EC 3.4.13.22), encoded by ddpX.
- H2O + Two disacharide linked murein units, pentapeptide crosslinked tetrapeptide (A2pm->D-ala) (middle of chain) => Two linked disacharide pentapeptide and tetrapeptide murein units (uncrosslinked, middle of chain) in the periplasm. Murein D,D-endopeptidase (murein5px4p) (periplasm), encoded by dacB or dacB.
- H2O + Three disacharide linked murein units (tetrapeptide crosslinked tetrapeptide (A2pm->D-ala) & tetrapeptide corsslinked tetrapeptide (A2pm->D-ala)) (middle of chain) => Three disacharide linked murein units (tetrapeptide crosslinked tetrapeptide (A2pm->D-ala), one uncrosslinked tetrapaptide) (middle of chain) in the periplasm. Murein D,D-endopeptidase (murein4px4px4p) (periplasm), encoded by dacB or dacB.
- Three disacharide linked murein units (tetrapeptide crosslinked tetrapeptide (A2pm->D-ala), one uncrosslinked tetrapaptide) (middle of chain) => N-Acetyl-D-glucosamine(anhydrous)N-Acetylmuramyl-tetrapeptide + Two disacharide linked murein units, tetrapeptide corsslinked tetrapeptide (A2pm->D-ala) (middle of chain) in the periplasm. Murein lytic transglycosylase (murein4px4p4p) (periplasm), encoded by MXAN_RS16205 or MXAN_RS19615 or MXAN_RS22465 or MXAN_RS27580 or WP_011556302.1 or mltA.
- N-Acetyl-D-glucosamine(anhydrous)N-Acetylmuramyl-tetrapeptide + H2O => L-alanine-D-glutamate-meso-2,6-diaminoheptanedioate-D-alanine + N-Acetyl-D-glucosamine(anhydrous)N-Acetylmuramic acid in the periplasm. N-Acetyl-D-glucosamine(anhydrous)N-Acetylmuramyl-tetrapeptide amidase (periplasm), encoded by MXAN_RS02720 or MXAN_RS09710 or MXAN_RS18880 or WP_020478119.1.
- ATP [cytosol] + H2O [cytosol] + L-alanine-D-glutamate-meso-2,6-diaminoheptanedioate-D-alanine [periplasm] => L-alanine-D-glutamate-meso-2,6-diaminoheptanedioate-D-alanine [cytosol] + ADP [cytosol] + H+ [cytosol] + Phosphate [cytosol]. Tetrapeptide (LalaDgluMdapDala) transport via ABC system (periplasm), no gene assigned.
- L-alanine-D-glutamate-meso-2,6-diaminoheptanedioate-D-alanine + H2O => L-alanine-D-glutamate-meso-2,6-diaminoheptanedioate + D-Alanine in the cytosol. Tetrapeptide L,D-carboxypeptidase, encoded by MXAN_RS09260.
- L-alanine-D-glutamate-meso-2,6-diaminoheptanedioate + ATP + UDP-N-acetylmuramate => ADP + H+ + Phosphate + UDP-N-acetylmuramoyl-L-alanyl-D-gamma-glutamyl-meso-2,6-diaminopimelate in the cytosol. UDP-N-acetylmuramate:L-alanyl-gamma-D-glutamyl-meso-diaminopimelate ligase, encoded by mpl.
- L-alanine-D-glutamate-meso-2,6-diaminoheptanedioate-D-alanine + ATP + UDP-N-acetylmuramate => ADP + H+ + Phosphate + UDP-N-acetylmuramoyl-L-alanyl-D-gamma-glutamyl-meso-2,6-diaminopimelate-D-alanine in the cytosol. UDP-N-acetylmuramate:L-alanyl-gamma-D-glutamyl-meso-diaminopimelate-D-alanine ligase, encoded by mpl.
- H2O + UDP-N-acetylmuramoyl-L-alanyl-D-gamma-glutamyl-meso-2,6-diaminopimelate-D-alanine => D-Alanine + UDP-N-acetylmuramoyl-L-alanyl-D-gamma-glutamyl-meso-2,6-diaminopimelate in the cytosol. UDP-N-acetylmuramoyl-L-alanyl-D-gamma-glutamyl-meso-2,6-diaminopimelate-D-alanine L,D-carboxypeptidase, encoded by MXAN_RS09260.
- N-Acetyl-D-glucosamine(anhydrous)N-Acetylmuramic acid [periplasm] + H+ [periplasm] => N-Acetyl-D-glucosamine(anhydrous)N-Acetylmuramic acid [cytosol] + H+ [cytosol]. GlcNAc-anhMurNAc transport in via proton symport (periplasm), encoded by MXAN_RS23725.
- N-Acetyl-D-glucosamine(anhydrous)N-Acetylmuramic acid + H2O => N-Acetyl-D-glucosamine + 1,6-anhydrous-N-Acetylmuramate in the cytosol. N-Acetyl-D-glucosamine(anhydrous)N-Acetylmuramyl beta -1,4-N-acetylglucosaminidase, encoded by nagZ.
- N-Acetyl-D-glucosamine + ATP => N-Acetyl-D-glucosamine 6-phosphate + ADP + H+ in the cytosol. N-acetylglucosamine kinase (EC 2.7.1.59), no gene assigned.
- 1,6-anhydrous-N-Acetylmuramate + ATP + H2O => N-acetylmuramate 6-phosphate + ADP + H+ in the cytosol. 1,6-anhydrous-N-Acetylmuramate kinase, no gene assigned.
- N-Acetyl-D-glucosamine(anhydrous)N-Acetylmuramyl-tetrapeptide [periplasm] + H+ [periplasm] => N-Acetyl-D-glucosamine(anhydrous)N-Acetylmuramyl-tetrapeptide [cytosol] + H+ [cytosol]. GlcNAc-anhMurNAc tetrapeptide transport in via proton symport (periplasm), encoded by MXAN_RS23725.
- N-Acetyl-D-glucosamine(anhydrous)N-Acetylmuramyl-tetrapeptide + H2O => L-alanine-D-glutamate-meso-2,6-diaminoheptanedioate-D-alanine + N-Acetyl-D-glucosamine(anhydrous)N-Acetylmuramic acid in the cytosol. N-Acetyl-D-glucosamine(anhydrous)N-Acetylmuramyl-tetrapeptide amidase, encoded by MXAN_RS02720 or MXAN_RS18880 or MXAN_RS04745.
- N-Acetyl-D-glucosamine(anhydrous)N-Acetylmuramyl-tetrapeptide + H2O => D-Alanine + N-Acetyl-D-glucosamine(anhydrous)N-Acetylmuramyl-tripeptide in the cytosol. N-Acetyl-D-glucosamine(anhydrous)N-Acetylmuramyl-tetrapeptide L,D-carboxypeptidase, encoded by MXAN_RS09260.
- N-Acetyl-D-glucosamine(anhydrous)N-Acetylmuramyl-tripeptide + H2O => L-alanine-D-glutamate-meso-2,6-diaminoheptanedioate + N-Acetyl-D-glucosamine(anhydrous)N-Acetylmuramic acid in the cytosol. N-Acetyl-D-glucosamine(anhydrous)N-Acetylmuramyl-tripeptide amidase, encoded by MXAN_RS02720 or MXAN_RS18880 or MXAN_RS04745.
- N-Acetyl-D-glucosamine(anhydrous)N-Acetylmuramyl-tripeptide + H2O => N-Acetyl-D-glucosamine + 1,6-anhydrous-N-Acetylmuramyl-tripeptide in the cytosol. N-Acetyl-D-glucosamine(anhydrous)N-Acetylmuramyl-tripeptide beta -1,4-N-acetylglucosaminidase, encoded by nagZ.
- 1,6-anhydrous-N-Acetylmuramyl-tripeptide + H2O => L-alanine-D-glutamate-meso-2,6-diaminoheptanedioate + 1,6-anhydrous-N-Acetylmuramate in the cytosol. Anhydrous-N-Acetylmuramyl-tripeptide amidase, encoded by MXAN_RS02720 or MXAN_RS18880 or MXAN_RS04745.
- N-Acetyl-D-glucosamine(anhydrous)N-Acetylmuramyl-tetrapeptide + H2O => N-Acetyl-D-glucosamine + 1,6-anhydrous-N-Acetylmuramyl-tetrapeptide in the cytosol. N-Acetyl-D-glucosamine(anhydrous)N-Acetylmuramyl-tetrapeptide beta -1,4-N-acetylglucosaminidase, encoded by nagZ.
- 1,6-anhydrous-N-Acetylmuramyl-tetrapeptide + H2O => L-alanine-D-glutamate-meso-2,6-diaminoheptanedioate-D-alanine + 1,6-anhydrous-N-Acetylmuramate in the cytosol. Anhydrous-N-Acetylmuramyl-tetrapeptide amidase, encoded by MXAN_RS02720 or MXAN_RS18880 or MXAN_RS04745.
- 1,6-anhydrous-N-Acetylmuramyl-tetrapeptide + H2O => D-Alanine + 1,6-anhydrous-N-Acetylmuramyl-tripeptide in the cytosol. Anhydrous-N-Acetylmuramyl-tetrapeptide L,D-carboxypeptidase, encoded by MXAN_RS09260.
- H2O + Two disacharide linked murein units, tetrapeptide corsslinked tetrapeptide (A2pm->D-ala) (middle of chain) => Two linked disacharide tetrapeptide murein units (uncrosslinked, middle of chain) in the periplasm. Murein D,D-endopeptidase (murein4px4p) (periplasm), encoded by dacB or dacB.
- Two linked disacharide tetrapeptide murein units (uncrosslinked, middle of chain) => 2 N-Acetyl-D-glucosamine(anhydrous)N-Acetylmuramyl-tetrapeptide in the periplasm. Murein lytic transglycosylase (murein4p4p) (periplasm), encoded by MXAN_RS16205 or MXAN_RS19615 or MXAN_RS22465 or MXAN_RS27580 or WP_011556302.1 or mltA.
- H2O + Two disacharide linked murein units, pentapeptide corsslinked tripeptide (A2pm->A2pm) (middle of chain) => Two linked disacharide pentapeptide and tripeptide murein units (uncrosslinked, middle of chain) in the periplasm. Murein L,D-endopeptidase (murein5px3p) (periplasm), encoded by MXAN_RS15310 or MXAN_RS18005 or MXAN_RS18010 or MXAN_RS25955 or WP_011555697.1 or MXAN_RS28770 or WP_011557400.1.
- Two linked disacharide tetrapeptide and tripeptide murein units (uncrosslinked, middle of chain) => N-Acetyl-D-glucosamine(anhydrous)N-Acetylmuramyl-tripeptide + N-Acetyl-D-glucosamine(anhydrous)N-Acetylmuramyl-tetrapeptide in the periplasm. Murein lytic transglycosylase (murein4p3p) (periplasm), encoded by MXAN_RS16205 or MXAN_RS19615 or MXAN_RS22465 or MXAN_RS27580 or WP_011556302.1 or mltA.
- N-Acetyl-D-glucosamine(anhydrous)N-Acetylmuramyl-tripeptide [periplasm] + H+ [periplasm] => N-Acetyl-D-glucosamine(anhydrous)N-Acetylmuramyl-tripeptide [cytosol] + H+ [cytosol]. GlcNAc-anhMurNAc tripeptide transport in via proton symport (periplasm), encoded by MXAN_RS23725.
- Two linked disacharide tripeptide murein units (uncrosslinked, middle of chain) => 2 N-Acetyl-D-glucosamine(anhydrous)N-Acetylmuramyl-tripeptide in the periplasm. Murein lytic transglycosylase (murein3p3p) (periplasm), encoded by MXAN_RS16205 or MXAN_RS19615 or MXAN_RS22465 or MXAN_RS27580 or WP_011556302.1 or mltA.

Genes: MXAN_RS09260, MXAN_RS02720, MXAN_RS18880, MXAN_RS04745, nagZ, MXAN_RS23725, MXAN_RS09710, WP_020478119.1, ddpX, dacB, MXAN_RS15310, MXAN_RS18005, MXAN_RS18010, MXAN_RS25955, WP_011555697.1, MXAN_RS28770, WP_011557400.1, MXAN_RS16205, MXAN_RS19615, MXAN_RS22465, MXAN_RS27580, WP_011556302.1, mltA, mpl